Organism: Lotus japonicus
Source: MapMan bin assignment (PLAZA 5.0)

Genes assigned to this bin (2):
- Lj2g0004276
- Lj5g0024394

MapMan bin: RNA biosynthesis > RNA polymerase II-dependent transcription > transcription co-activation > MEDIATOR complex > middle module > component MED21
Identifier: 15.3.4.4.2.5
Parent bin: RNA biosynthesis > RNA polymerase II-dependent transcription > transcription co-activation > MEDIATOR complex > middle module
